A KEGG organism pathway
Organism: Halomonas qaidamensis (Prokaryotes > Bacteria > other Gammaproteobacteria > Halomonas)
Derived from the reference map by orthology, which does not show that the pathway is active here.

## Reactions
* L-Selenocysteine => L-Alanine + Hydrogen selenide. L-Selenocysteine + Reduced acceptor <=> Hydrogen selenide + L-Alanine + Acceptor (R03599, EC 4.4.1.16). Catalysed by cysteine desulfurase / selenocysteine lyase: K1Y77_06235.
* Hydrogen selenide => Selenophosphoric acid. ATP + Hydrogen selenide + H2O <=> AMP + Selenophosphoric acid + Orthophosphate (R03595, EC 2.7.9.3). Catalysed by selenide, water dikinase: selD (K1Y77_02450).
* Selenate => Adenylyl selenate. ATP + Selenate <=> Diphosphate + Adenylyl selenate (R04929, EC 2.7.7.4). Catalysed by sulfate adenylyltransferase subunit 1: cysN (K1Y77_10635); sulfate adenylyltransferase subunit 2: cysD (K1Y77_10640).
* L-Selenocystathionine => Selenohomocysteine. L-Selenocystathionine + H2O <=> Selenohomocysteine + Ammonia + Pyruvate (R04941, EC 4.4.1.13). Catalysed by cysteine-S-conjugate beta-lyase: K1Y77_01720.
* Selenohomocysteine => L-Selenomethionine. Selenohomocysteine + 5-Methyltetrahydropteroyltri-L-glutamate <=> L-Selenomethionine + Tetrahydropteroyltri-L-glutamate (R09365, EC 2.1.1.13, 2.1.1.14). Catalysed by 5-methyltetrahydrofolate--homocysteine methyltransferase: metH (K1Y77_08390); 5-methyltetrahydropteroyltriglutamate--homocysteine methyltransferase: metE (K1Y77_02775).
* L-Selenomethionine => Selenomethionyl-tRNA(Met). ATP + L-Selenomethionine + tRNA(Met) <=> AMP + Diphosphate + Selenomethionyl-tRNA(Met) (R04773, EC 6.1.1.10). Catalysed by methionyl-tRNA synthetase: metG (K1Y77_09005).
* Selenite => Hydrogen selenide. Hydrogen selenide + 3 NADP+ + 3 H2O <=> Selenite + 3 NADPH + 5 H+ (R03596, EC 1.8.1.9). Catalysed by thioredoxin reductase (NADPH): trxB (K1Y77_02345).
* Methylselenic acid => Methaneselenol. 2 NADPH + 2 H+ + Methylselenic acid <=> 2 NADP+ + 2 H2O + Methaneselenol (R09372, EC 1.8.1.9). Catalysed by thioredoxin reductase (NADPH): trxB.

This pathway is Selenocompound metabolism - Halomonas qaidamensis.
KEGG pathway hqd00450
Class: Metabolism > Metabolism of other amino acids
